L-proline biosynthesis in Marinobacter gudaonensis

Class: Amino-acid biosynthesis. Proteins placed by automatic annotation (unreviewed entries).

Sub-pathway: L-glutamate 5-semialdehyde from L-glutamate
Step 1 of 2: glutamate 5-kinase (EC 2.7.2.11). Genes: proB (SAMN04488073_3352, A0A1I6I265)
  L-glutamate + ATP = L-glutamyl 5-phosphate + ADP [RHEA:14877]
Step 2 of 2: glutamate-5-semialdehyde dehydrogenase (EC 1.2.1.41). Genes: proA (SAMN04488073_2908, A0A1I6HQH0)
  L-glutamate 5-semialdehyde + phosphate + NADP(+) = L-glutamyl 5-phosphate + NADPH + H(+) [RHEA:19541]

Sub-pathway: L-proline from L-glutamate 5-semialdehyde
Step 1 of 1: pyrroline-5-carboxylate reductase (EC 1.5.1.2). Genes: proC (SAMN04488073_2539, A0A1I6H9E5)
  L-proline + NADP(+) = (S)-1-pyrroline-5-carboxylate + NADPH + 2 H(+) [RHEA:14109]
  L-proline + NAD(+) = (S)-1-pyrroline-5-carboxylate + NADH + 2 H(+) [RHEA:14105]
